Organism: Gandjariella thermophila. Proteins placed by automatic annotation (unreviewed entries).

Sub-pathway: dimethylallyl diphosphate from (2E)-4-hydroxy-3-methylbutenyl diphosphate
Step 1 of 1: 4-hydroxy-3-methylbut-2-enyl diphosphate reductase (EC 1.17.7.4). Genes: lytB (GTS_15730, A0A4D4J4A7)
  dimethylallyl diphosphate + 2 oxidized [2Fe-2S]-[ferredoxin] + H2O = (2E)-4-hydroxy-3-methylbut-2-enyl diphosphate + 2 reduced [2Fe-2S]-[ferredoxin] + 2 H(+) [RHEA:24825]
  isopentenyl diphosphate + 2 oxidized [2Fe-2S]-[ferredoxin] + H2O = (2E)-4-hydroxy-3-methylbut-2-enyl diphosphate + 2 reduced [2Fe-2S]-[ferredoxin] + 2 H(+) [RHEA:24488]

Sub-pathway: dimethylallyl diphosphate from isopentenyl diphosphate
Step 1 of 1: isopentenyl-diphosphate Delta-isomerase (EC 5.3.3.2). Genes: idi (GTS_05580, A0A4D4IX43)
  isopentenyl diphosphate = dimethylallyl diphosphate [RHEA:23284]

Pathway: dimethylallyl diphosphate biosynthesis (isoprenoid biosynthesis) in Gandjariella thermophila.
